Molybdopterin biosynthesis in Aquimarina intermedia

Class: Cofactor biosynthesis. Proteins placed by automatic annotation (unreviewed entries).

Member: molybdopterin molybdotransferase (EC 2.10.1.1). Genes: BD809_104146 (A0A5S5C7F4)
  adenylyl-molybdopterin + molybdate = Mo-molybdopterin + AMP + H(+) [RHEA:35047]
Member: GTP 3',8-cyclase (EC 4.1.99.22). Genes: BD809_104140 (A0A5S5C7L6)
  GTP + AH2 + S-adenosyl-L-methionine = (8S)-3',8-cyclo-7,8-dihydroguanosine 5'-triphosphate + 5'-deoxyadenosine + L-methionine + A + H(+) [RHEA:49576]
Other members. Genes: BD809_104141 (A0A5S5C4H3)
